Pathway: Cysteine and methionine metabolism - Helicobacter cetorum MIT 00-7128
KEGG pathway hce00270
Organism: Helicobacter cetorum MIT 00-7128 (Prokaryotes > Bacteria > Campylobacterota > Helicobacter)
Projected from a reference pathway through KEGG orthologs, so not all of it need apply to this organism.
Class: Metabolism > Amino acid metabolism

Cysteine biosynthesis, serine => cysteine (module M00021, complete in this genome)
1) L-Serine <=> O-Acetyl-L-serine. L-Serine + Acetyl-CoA <=> O-Acetyl-L-serine + CoA (R00586, EC 2.3.1.30). Catalysed by serine O-acetyltransferase: HCW_02530.
2) O-Acetyl-L-serine + Hydrogen sulfide => L-Cysteine. O-Acetyl-L-serine + Hydrogen sulfide <=> L-Cysteine + Acetate (R00897, EC 2.5.1.47). Catalysed by cysteine synthase: HCW_02525.

Methionine degradation (module M00035, partly present)
1) L-Methionine => S-Adenosyl-L-methionine. Orthophosphate + Diphosphate + S-Adenosyl-L-methionine <=> ATP + L-Methionine + H2O (R00177, EC 2.5.1.6). Catalysed by S-adenosylmethionine synthetase: HCW_03005.
2) S-Adenosyl-L-methionine => S-Adenosyl-L-homocysteine. S-Adenosyl-L-methionine + DNA cytosine <=> S-Adenosyl-L-homocysteine + 5-Methylcytosine in DNA (R04858, EC 2.1.1.37). Catalysed by DNA (cytosine-5)-methyltransferase 1: HCW_08025, HCW_02260.
3) S-Adenosyl-L-homocysteine => L-Homocysteine. Reaction R00192. No gene is listed for this step.
4) L-Serine + L-Homocysteine => L-Cystathionine. Reaction R01290. No gene is listed for this step.

Further reactions
* S-Adenosylmethioninamine => 5'-Methylthioadenosine. S-Adenosylmethioninamine + Putrescine <=> 5'-Methylthioadenosine + Spermidine (R01920, EC 2.5.1.16). Catalysed by spermidine synthase: speE (HCW_07230).
* 5'-Methylthioadenosine => 5-Methylthio-D-ribose. 5'-Methylthioadenosine + H2O <=> Adenine + 5-Methylthio-D-ribose (R01401, EC 3.2.2.9). Catalysed by adenosylhomocysteine/aminodeoxyfutalosine nucleosidase: HCW_02355.
* L-Aspartate => 4-Phospho-L-aspartate. ATP + L-Aspartate <=> ADP + 4-Phospho-L-aspartate (R00480, EC 2.7.2.4). Catalysed by aspartate kinase: HCW_02640.
* 4-Phospho-L-aspartate => L-Aspartate 4-semialdehyde. L-Aspartate 4-semialdehyde + Orthophosphate + NADP+ <=> 4-Phospho-L-aspartate + NADPH + H+ (R02291, EC 1.2.1.11). Catalysed by aspartate-semialdehyde dehydrogenase: HCW_07595.
* L-Aspartate 4-semialdehyde <=> L-Homoserine. L-Homoserine + NAD+ <=> L-Aspartate 4-semialdehyde + NADH + H+ (R01773, EC 1.1.1.3). Catalysed by homoserine dehydrogenase: HCW_06525.
* L-Aspartate 4-semialdehyde <=> L-Homoserine. L-Homoserine + NADP+ <=> L-Aspartate 4-semialdehyde + NADPH + H+ (R01775, EC 1.1.1.3). Catalysed by homoserine dehydrogenase: HCW_06525.
* S-Adenosyl-L-homocysteine => S-Ribosyl-L-homocysteine. S-Adenosyl-L-homocysteine + H2O <=> S-Ribosyl-L-homocysteine + Adenine (R00194, EC 3.2.2.9). Catalysed by adenosylhomocysteine/aminodeoxyfutalosine nucleosidase: HCW_02355.
* 2-Oxobutanoate <=> (S)-2-Aminobutanoate. (S)-2-Aminobutanoate + 2-Oxoglutarate <=> 2-Oxobutanoate + L-Glutamate (R10991, EC 2.6.1.42). Catalysed by branched-chain amino acid aminotransferase: HCW_01275.
* 3-Sulfino-L-alanine => 3-Sulfinylpyruvate. 3-Sulfino-L-alanine + 2-Oxoglutarate <=> 3-Sulfinylpyruvate + L-Glutamate (R02619, EC 2.6.1.1). Catalysed by aspartate aminotransferase: HCW_05690.
* L-Cysteine <=> Mercaptopyruvate. L-Cysteine + 2-Oxoglutarate <=> Mercaptopyruvate + Glutamate (R00896, EC 2.6.1.1). Catalysed by aspartate aminotransferase: HCW_05690.
* L-Cysteate <=> 3-Sulfopyruvate. L-Cysteate + 2-Oxoglutarate <=> 3-Sulfopyruvate + L-Glutamate (R02433, EC 2.6.1.1). Catalysed by aspartate aminotransferase: HCW_05690.
* L-Serine => Dehydroalanine. L-Serine <=> Dehydroalanine + H2O (R00590, EC 4.3.1.17). Catalysed by L-serine dehydratase: HCW_02600.
* 3-Phosphonooxypyruvate <=> 3-Phospho-D-glycerate. 3-Phospho-D-glycerate + NAD+ <=> 3-Phosphonooxypyruvate + NADH + H+ (R01513, EC 1.1.1.95). Catalysed by D-3-phosphoglycerate dehydrogenase / 2-oxoglutarate reductase: HCW_07905.
* O-Phospho-L-serine => L-Cysteine. O-Phospho-L-serine + Hydrogen sulfide <=> L-Cysteine + Orthophosphate (R07274, EC 2.5.1.47). Catalysed by cysteine synthase: HCW_02525.

Modules complete in this genome
* Cysteine biosynthesis, serine => cysteine (M00021)
